EMBL GEMs Hydrogenophaga taeniospiralis NBRC 102512: Butanoate metabolism
Organism: Hydrogenophaga taeniospiralis NBRC 102512
3 reactions and 4 genes.
The model file names no subsystems; reactions are grouped by the subsystem or pathway that their identifiers have in BiGG, VMH, KEGG or MetaCyc, so a group may be only a fragment of its pathway.

1. Acetoin dehydrogenase, EC 1.1.1.303
   NAD+ + R Acetoin -> H+ + NADH + Diacetyl  (cytosol)
   Genes: WP_068166861.1

2. Acetoin dehydrogenase
   NADP+ + R Acetoin -> H+ + NADPH + Diacetyl  (cytosol)
   Genes: WP_068166861.1

3. HCO3 equilibration reaction, EC 4.2.1.1
   CO2 + H2O <-> H+ + Bicarbonate  (cytosol)
   Genes: WP_068166044.1 or WP_068170918.1 or WP_068175079.1 (can also be spontaneous)